# Protein translocation > mitochondrion > inner mitochondrion membrane TIM translocation system > component B14-7

Organism: Zostera marina
Source: MapMan bin assignment (PLAZA 5.0)

Genes assigned to this bin (1):
- Zosma01g04010

Identifier: 23.2.3.8
Parent bin: Protein translocation > mitochondrion > inner mitochondrion membrane TIM translocation system
